EMBL GEMs Entomoplasma somnilux ATCC 49194: Transport
Organism: Entomoplasma somnilux ATCC 49194
52 reactions and 21 genes.
The model file names no subsystems; reactions are grouped by the subsystem or pathway that their identifiers have in BiGG, VMH, KEGG or MetaCyc, so a group may be only a fragment of its pathway.

1. 2  hydroxymethyl phenol transport inout via proton symport
   H+ [extracellular space] + 2 Hydroxymethyl phenol [extracellular space] <-> H+ [cytosol] + 2 Hydroxymethyl phenol [cytosol]

2. L arabinitol transport via passive diffusion
   L Arabinitol [extracellular space] <-> L Arabinitol [cytosol]

3. N-Acetyl-D-glucosamine transport via PEP:Pyr PTS
   Phosphoenolpyruvate [cytosol] + N-Acetyl-D-glucosamine [extracellular space] -> N-Acetyl-D-glucosamine 6-phosphate [cytosol] + Pyruvate [cytosol]
   Genes: WP_024863427.1 and WP_024863431.1 and WP_024863519.1

4. Adenosine transport in via proton symport
   Adenosine [extracellular space] + H+ [extracellular space] -> Adenosine [cytosol] + H+ [cytosol]

5. Arbutin transport via PEPPyr PTS
   Phosphoenolpyruvate [cytosol] + Arbutin [extracellular space] -> Arbutin 6-phosphate [cytosol] + Pyruvate [cytosol]
   Genes: WP_024863255.1 and WP_024863431.1 and WP_024863519.1

6. L asparagine reversible transport via proton symport
   L-Asparagine [extracellular space] + H+ [extracellular space] <-> L-Asparagine [cytosol] + H+ [cytosol]

7. Calcium efflux  via ABC system, EC 3.6.3, 3.6.3.8
   ATP [cytosol] + Calcium [cytosol] + H2O [cytosol] -> ADP [cytosol] + H+ [cytosol] + Phosphate [cytosol] + Calcium [extracellular space]
   Genes: WP_024863294.1

8. Cellobiose transport via PEP:Pyr PTS
   Phosphoenolpyruvate [cytosol] + Cellobiose [extracellular space] -> Pyruvate [periplasm] + 6pgg c [cytosol]
   Genes: WP_024863436.1

9. Choline sulfate transport in via ABC system
   ATP [cytosol] + H2O [cytosol] + Choline sulfate [extracellular space] -> ADP [cytosol] + H+ [cytosol] + Phosphate [cytosol] + Choline sulfate [cytosol]

10. Citrulline reversible transport via proton symport
   H+ [extracellular space] + L-Citrulline [extracellular space] <-> L-Citrulline [cytosol] + H+ [cytosol]

11. Chloride transport via proton antiport (2:1) (periplasm)
   H+ [cytosol] + 2 Chloride [extracellular space] <-> 2 Chloride [cytosol] + H+ [extracellular space]

12. COAt
   CoA [extracellular space] <-> CoA [cytosol]

13. Copper transport via ABC system, EC 3.6.3.4
   ATP [cytosol] + H2O [cytosol] + Cu2+ [extracellular space] -> ADP [cytosol] + Cu2+ [cytosol] + H+ [cytosol] + Phosphate [cytosol]

14. Dodecanoate transport via proton symport
   Dodecanoate (n-C12:0) [periplasm] + H+ [periplasm] -> Dodecanoate (n-C12:0) [cytosol] + H+ [cytosol]

15. Iron (II) transport via ABC system
   ATP [cytosol] + H2O [cytosol] + Fe2+ [extracellular space] -> ADP [cytosol] + Fe2+ [cytosol] + H+ [cytosol] + Phosphate [cytosol]
   Genes: WP_024863853.1

16. Ferric iron uptake, plasma membrane
   Fe3+ [extracellular space] -> Fe3+ [cytosol]

17. Folate transport via proton simport
   H+ [extracellular space] + Folate [extracellular space] <-> H+ [cytosol] + Folate [cytosol]

18. D-fructose transport via PEP:Pyr PTS
   Phosphoenolpyruvate [cytosol] + D-Fructose [extracellular space] -> D-Fructose 1-phosphate [cytosol] + Pyruvate [cytosol]
   Genes: WP_024863777.1 or (WP_024863431.1 and WP_024863519.1 and WP_024863777.1)

19. Fumarate reversible transport via symport
   Fumarate [extracellular space] + H+ [extracellular space] <-> Fumarate [cytosol] + H+ [cytosol]

20. D-glucosamine transport via PEP:Pyr PTS
   Phosphoenolpyruvate [cytosol] + D-Glucosamine [extracellular space] -> D-Glucosamine 6-phosphate [cytosol] + Pyruvate [cytosol]
   Genes: WP_024863429.1 and WP_024863431.1 and WP_024863519.1

21. D-glucose transport via PEP:Pyr PTS
   Phosphoenolpyruvate [cytosol] + D-Glucose [extracellular space] -> D-Glucose 6-phosphate [cytosol] + Pyruvate [cytosol]
   Genes: WP_024863429.1 and WP_024863431.1 and WP_024863519.1

22. L-glutamine transport via ABC system, EC 3.6.3.21
   ATP [cytosol] + H2O [cytosol] + L-Glutamine [extracellular space] -> ADP [cytosol] + L-Glutamine [cytosol] + H+ [cytosol] + Phosphate [cytosol]

23. Glycerol transport via uniport (facilitated diffusion)
   Glycerol [extracellular space] -> Glycerol [cytosol]
   Genes: WP_034942426.1

24. Hexadecanoate transport via proton symport
   H+ [periplasm] + Hexadecanoate (n-C16:0) [periplasm] -> H+ [cytosol] + Hexadecanoate (n-C16:0) [cytosol]

25. Hydroquinone transport inout via proton symport
   H+ [extracellular space] + Hydroquinone [extracellular space] <-> H+ [cytosol] + Hydroquinone [cytosol]

26. L isoleucine reversible transport via proton symport
   H+ [extracellular space] + L-Isoleucine [extracellular space] <-> H+ [cytosol] + L-Isoleucine [cytosol]

27. Lactose transport via PEP:Pyr PTS
   Phosphoenolpyruvate [cytosol] + Lactose [extracellular space] -> Pyruvate [cytosol] + Lactose-6-phosphate [cytosol]

28. L leucine reversible transport via proton symport
   H+ [extracellular space] + L-Leucine [extracellular space] <-> H+ [cytosol] + L-Leucine [cytosol]

29. D-mannose transport via PEP:Pyr PTS
   Phosphoenolpyruvate [cytosol] + D-Mannose [extracellular space] -> D-Mannose 6-phosphate [cytosol] + Pyruvate [cytosol]
   Genes: WP_024863420.1 or (WP_024863420.1 and WP_024863431.1 and WP_024863519.1)

30. Magnesium transport via ABC system, EC 3.6.3.2
   ATP [cytosol] + H2O [cytosol] + Magnesium [extracellular space] -> ADP [cytosol] + H+ [cytosol] + Magnesium [cytosol] + Phosphate [cytosol]
   Genes: WP_024863277.1

31. Magnesium transport in/out via permease (no H+)
   Magnesium [extracellular space] -> Magnesium [cytosol]
   Genes: WP_024863530.1

32. Mannitol transport via PEP:Pyr PTS
   Phosphoenolpyruvate [cytosol] + D-Mannitol [extracellular space] -> D-Mannitol 1-phosphate [cytosol] + Pyruvate [cytosol]
   Genes: WP_024863211.1 and WP_024863431.1 and WP_024863519.1

33. Manganese transport in via proton symport
   H+ [extracellular space] + Mn2+ [extracellular space] -> H+ [cytosol] + Mn2+ [cytosol]

34. Octadecanoate transport via proton symport
   H+ [periplasm] + Octadecanoate (n-C18:0) [periplasm] -> H+ [cytosol] + Octadecanoate (n-C18:0) [cytosol]

35. Octadecenoate transport via proton symport
   H+ [periplasm] + Octadecenoate (n-C18:1) [periplasm] -> H+ [cytosol] + Octadecenoate (n-C18:1) [cytosol]

36. L phenylalanine reversible transport via proton symport
   H+ [extracellular space] + L-Phenylalanine [extracellular space] <-> H+ [cytosol] + L-Phenylalanine [cytosol]

37. Phosphate transport via ABC system, EC 3.6.3.27
   ATP [cytosol] + H2O [cytosol] + Phosphate [extracellular space] -> ADP [cytosol] + H+ [cytosol] + 2 Phosphate [cytosol]
   Genes: WP_084027489.1

38. L-proline transport via ABC system
   ATP [cytosol] + H2O [cytosol] + L-Proline [extracellular space] -> ADP [cytosol] + H+ [cytosol] + Phosphate [cytosol] + L-Proline [cytosol]

39. D O Phosphoserine transport inout via proton symport
   H+ [extracellular space] + D-O-Phosphoserine [extracellular space] <-> H+ [cytosol] + D-O-Phosphoserine [cytosol]

40. Raffinose transport in via proton symport
   H+ [extracellular space] + Raffinose [extracellular space] -> H+ [cytosol] + Raffinose [cytosol]

41. D-ribose transport via ABC system, EC 3.6.3.17
   ATP [cytosol] + H2O [cytosol] + D-Ribose [extracellular space] -> ADP [cytosol] + H+ [cytosol] + Phosphate [cytosol] + D-Ribose [cytosol]

42. Riboflavin transport in via proton symport
   H+ [extracellular space] + Riboflavin [extracellular space] -> H+ [cytosol] + Riboflavin [cytosol]

43. Salicin transport via PEP:Pyr PTS
   Phosphoenolpyruvate [cytosol] + Salicin [extracellular space] -> Pyruvate [cytosol] + Salicin 6-phosphate [cytosol]
   Genes: WP_024863255.1 and WP_024863431.1 and WP_024863519.1

44. Sucrose transport via PEP:Pyr PTS
   Phosphoenolpyruvate [cytosol] + Sucrose [extracellular space] -> Pyruvate [cytosol] + Sucrose 6-phosphate [cytosol]
   Genes: WP_024863486.1 or (WP_024863431.1 and WP_024863519.1 and WP_024863774.1)

45. Thymidine transport in via proton symport
   H+ [extracellular space] + Thymidine [extracellular space] -> H+ [cytosol] + Thymidine [cytosol]

46. Tetradecanoate transport via proton symport
   H+ [periplasm] + Tetradecanoate (n-C14:0) [periplasm] -> H+ [cytosol] + Tetradecanoate (n-C14:0) [cytosol]

47. UMP transport in via proton symport
   H+ [extracellular space] + UMP [extracellular space] <-> H+ [cytosol] + UMP [cytosol]

48. Uracil transport in via proton symport
   H+ [extracellular space] + Uracil [extracellular space] -> H+ [cytosol] + Uracil [cytosol]
   Genes: WP_051445525.1

49. L valine reversible transport via proton symport
   H+ [extracellular space] + L-Valine [extracellular space] <-> H+ [cytosol] + L-Valine [cytosol]

50. Zinc transport via ABC system, EC 3.6.3.5
   ATP [cytosol] + H2O [cytosol] + Zinc [extracellular space] -> ADP [cytosol] + H+ [cytosol] + Phosphate [cytosol] + Zinc [cytosol]

51. Cobalt transport via ABC system
   ATP [cytosol] + H2O [cytosol] + Co2+ [extracellular space] -> ADP [cytosol] + Co2+ [cytosol] + H+ [cytosol] + Phosphate [cytosol]
   Genes: WP_024863763.1 and WP_024863764.1 and WP_034942658.1

52. Cobalt (Co+2) transport via diffusion (extracellular to cytoplasm)
   Co2+ [cytosol] <-> Co2+ [extracellular space]

Genes: WP_024863427.1, WP_024863431.1, WP_024863519.1, WP_024863255.1, WP_024863294.1, WP_024863436.1, WP_024863763.1, WP_024863764.1, WP_034942658.1, WP_024863853.1, WP_024863777.1, WP_024863429.1, WP_034942426.1, WP_024863420.1, WP_024863277.1, WP_024863530.1, WP_024863211.1, WP_084027489.1, WP_024863486.1, WP_024863774.1, WP_051445525.1